Clusters of the STRING functional association network
Organism: Yarrowia lipolytica CLIB122
Each line gives the genes, then the name.

YALI0_A09845g, YALI0_F19690g, YALI0_F15279g, YALI0_F11693g, YALI0_F04191g, YALI0_F01078g, YALI0_F00792g, FYV10, YALI0_E26323g, YALI0_E24299g, YALI0_E18139g, YALI0_E17963g, YALI0_E11605g, YALI0_E04070g, YALI0_E01584g, TVP23, YALI0_D18942g, YALI0_D15092g, YALI0_D10791g, YALI0_D05049g, YALI0_D04829g, YALI0_D00495g, YALI0_C23276g, YALI0_C17897g, YALI0_C17369g, TVP18, YALI0_C03696g, YALI0_C03520g, YALI0_B00418g, YALI0_A18986g, YALI0_A18898g, YALI0_A18788g, YALI0_A18183g, YALI0_A03135g -> Mixed, incl. GID complex, and Amino acid/polyamine transporter I
YALI0_A09845g, YALI0_F19690g, YALI0_F15279g, YALI0_F11693g, YALI0_F04191g, YALI0_F00792g, FYV10, YALI0_E26323g, YALI0_E24299g, YALI0_E17963g, YALI0_E11605g, YALI0_E04070g, YALI0_E01584g, TVP23, YALI0_D18942g, YALI0_D15092g, YALI0_D10791g, YALI0_D05049g, YALI0_D04829g, YALI0_C23276g, YALI0_C17897g, YALI0_C17369g, TVP18, YALI0_C03696g, YALI0_C03520g, YALI0_B00418g, YALI0_A18986g, YALI0_A18898g, YALI0_A18788g -> Mixed, incl. GID complex, and Yip1 domain
YALI0_A09845g, YALI0_F19690g, YALI0_F15279g, YALI0_F11693g, FYV10, YALI0_E26323g, YALI0_E24299g, YALI0_E17963g, YALI0_E11605g, TVP23, YALI0_D18942g, YALI0_D15092g, YALI0_D10791g, YALI0_D04829g, YALI0_C23276g, YALI0_C17897g, YALI0_C17369g, TVP18, YALI0_C03696g, YALI0_C03520g, YALI0_A18898g, YALI0_A18788g -> Mixed, incl. GID complex, and Yip1 domain
YALI0_A09845g, YALI0_F15279g, YALI0_E26323g, YALI0_E24299g, YALI0_E17963g, YALI0_E11605g, TVP23, YALI0_D18942g, YALI0_D04829g, YALI0_C17369g, TVP18 -> Mixed, incl. Yip1 domain, and Integral component of Golgi membrane
YALI0_A09845g, YALI0_F15279g, YALI0_E26323g, YALI0_E24299g, TVP23, YALI0_D04829g -> Yip1 domain, and Protein secretion
YALI0_F19690g, YALI0_F11693g, FYV10, YALI0_D10791g, YALI0_C23276g, YALI0_C17897g, YALI0_C03696g, YALI0_C03520g, YALI0_A18898g, YALI0_A18788g -> GID complex, and Ssh4-like, SPRY domain
YALI0_F11693g, YALI0_D10791g, YALI0_C17897g, YALI0_C03520g, YALI0_A18788g -> GID complex
YALI0_F01078g, YALI0_E18139g, YALI0_D00495g, YALI0_A18183g, YALI0_A03135g -> Amino acid/polyamine transporter I
YALI0_F22136g, YALI0_F15785g, YALI0_F12815g, YALI0_C10472g, YALI0_C02563g, YALI0_B23056g -> Transcription factor TFIIA complex, and Transcription factor TFIIF complex
YALI0_F18898g, YALI0_F13651g, YALI0_F11561g, YALI0_E29447g, YALI0_E24079g, YALI0_E12221g, YALI0_E09064g, YALI0_D09317g, YALI0_B11946g, YALI0_B06732g, YALI0_A12287g, YALI0_A12111g -> Mixed, incl. Magnesium transporter NIPA, and Fibronectin type III
YALI0_F18898g, YALI0_F13651g, YALI0_E09064g, YALI0_D09317g, YALI0_B06732g -> Magnesium transporter NIPA
MRS2, YALI0_F00418g, YALI0_E33341g, YALI0_E00462g, LPE10, YALI0_D09735g, YALI0_D00319g, YALI0_B05148g -> CorA-like Mg2+ transporter protein, and Iron import into the mitochondrion
YALI0_F30547g, YALI0_F15433g, YALI0_F14333g, YALI0_F02915g, YALI0_E26983g, YALI0_E08206g, YALI0_D24772g, YALI0_D15026g, YALI0_D09889g, YALI0_C20361g, YALI0_C04796g, YALI0_B16478g, YALI0_B06347g, YALI0_A11121g, YALI0_A10967g -> Mixed, incl. Heme signaling, and Adenosine 3,5-bisphosphate transmembrane transport
YALI0_F15433g, YALI0_F14333g, YALI0_E26983g, YALI0_D24772g, YALI0_D15026g, YALI0_C04796g, YALI0_B06347g -> Heme signaling, and Adenosine 3,5-bisphosphate transmembrane transport
YALI0_F02915g, YALI0_E08206g, YALI0_D09889g, YALI0_B16478g, YALI0_A10967g -> Mixed, incl. HDL remodeling, and Protein Ecm13-like
YALI0_E02343g, YALI0_E27698g, YALI0_E25608g, YALI0_E08866g, YALI0_C06193g -> CHY zinc finger, and Protein of unknown function DUF4112
YALI0_C22616g, YALI0_F30569g, YALI0_F18964g, YALI0_E29711g, YALI0_E19294g, YALI0_E04510g, YALI0_D23485g, YALI0_D20922g, YALI0_D19580g, YALI0_D19558g, YALI0_D18568g, YALI0_C23342g, YALI0_C18491g, YALI0_C06578g, YALI0_B02398g, YALI0_A18832g, YALI0_A03949g, YALI0_A00110g -> Oligopeptide transport, and Nucleoside transport
YALI0_C22616g, YALI0_F18964g, YALI0_E19294g, YALI0_E04510g, YALI0_D23485g, YALI0_D19558g, YALI0_C18491g, YALI0_B02398g, YALI0_A03949g, YALI0_A00110g -> Oligopeptide transport
YALI0_C22616g, YALI0_F18964g, YALI0_D23485g, YALI0_D19558g, YALI0_C18491g -> PTR2 family proton/oligopeptide symporter, conserved site, and Tetrapeptide transporter, OPT1/isp4
YALI0_F30569g, YALI0_E29711g, YALI0_D20922g, YALI0_C23342g, YALI0_C06578g -> Nucleoside transport, and Purine-cytosine permease Fcy2/21/22
YALI0_F32153g, YALI0_F06372g, YALI0_E18051g, YALI0_E17809g, YALI0_E03256g, YALI0_D09625g, YALI0_C13904g, YALI0_C05346g, YALI0_C03333g, YALI0_B14245g, YALI0_B00968g, YALI0_A17776g -> Transcription factor TFIID complex
YALI0_A09383g, YALI0_F28369g, YALI0_F28193g, YALI0_F21109g, YALI0_F16423g, YALI0_F13607g, YALI0_F06842g, YALI0_E35200g, YALI0_E27247g, YALI0_E20471g, YALI0_E20273g, YALI0_D13970g, YALI0_D12100g, YALI0_D10043g, YALI0_D05819g, YALI0_D00407g, YALI0_C22363g, YALI0_C17303g, YALI0_C17281g, YALI0_C16907g, YALI0_C13574g, YALI0_C09823g, YALI0_C08569g, YALI0_C07590g, YALI0_C07348g, YALI0_C06512g, YALI0_C02783g, YALI0_C00627g, YALI0_B21010g, YALI0_B01914g, YALI0_A17666g, YALI0_A03091g, YALI0_A00869g -> Gluconeogenesis
YALI0_A09383g, YALI0_F21109g, YALI0_F13607g, YALI0_F06842g, YALI0_E35200g, YALI0_E27247g, YALI0_E20471g, YALI0_E20273g, YALI0_D12100g, YALI0_D10043g, YALI0_D00407g, YALI0_C17303g, YALI0_C17281g, YALI0_C09823g, YALI0_C07348g, YALI0_C06512g, YALI0_C02783g, YALI0_C00627g, YALI0_B21010g, YALI0_B01914g, YALI0_A17666g -> Gluconeogenesis
YALI0_A09383g, YALI0_F21109g, YALI0_F13607g, YALI0_E35200g, YALI0_E20273g, YALI0_D12100g, YALI0_D10043g, YALI0_C17281g, YALI0_C09823g, YALI0_C07348g, YALI0_C06512g, YALI0_C02783g, YALI0_C00627g, YALI0_A17666g -> Gluconeogenesis
YALI0_E35200g, YALI0_C17281g, YALI0_C06512g, YALI0_C02783g, YALI0_A17666g -> Pantothenate transmembrane transport, and Gluconeogenesis
YALI0_F21109g, YALI0_E20273g, YALI0_C09823g, YALI0_C07348g, YALI0_C00627g -> Vitamin transmembrane transport, and Gluconeogenesis
YALI0_F32153g, YALI0_E18051g, YALI0_E17809g, YALI0_D09625g, YALI0_C05346g, YALI0_C03333g, YALI0_B14245g -> Transcription factor TFIID complex
YALI0_F28193g, YALI0_F16423g, YALI0_D13970g, YALI0_D05819g, YALI0_C16907g, YALI0_C13574g, YALI0_C08569g, YALI0_C07590g, YALI0_A03091g, YALI0_A00869g -> Gluconeogenesis
YALI0_D05819g, YALI0_C16907g, YALI0_C07590g, YALI0_A03091g, YALI0_A00869g -> Mixed, incl. Sodium Bile acid symporter family, and Nicotinamide mononucleotide transport
YALI0_B09361g, YALI0_A20350g, YALI0_E02640g, YALI0_F32131g, YALI0_F11429g, YALI0_E34507g, YALI0_E11561g, YALI0_E08492g, YALI0_E00286g, YALI0_D19184g, YALI0_D18480g, YALI0_D15906g, YALI0_D09064g, YALI0_C07722g, YALI0_B20350g, YALI0_B11858g, YALI0_A10439g -> Lipase (class 3)
YALI0_E02640g, YALI0_F32131g, YALI0_F11429g, YALI0_E34507g, YALI0_E11561g, YALI0_E08492g, YALI0_E00286g, YALI0_D09064g, YALI0_B20350g, YALI0_A10439g -> Lipase (class 3)
YALI0_E02640g, YALI0_E34507g, YALI0_E11561g, YALI0_D09064g, YALI0_A10439g -> Lipase (class 3)
YALI0_F25619g, YALI0_F17446g, YALI0_E34903g, YALI0_E05313g, YALI0_C12232g, YALI0_C07194g, YALI0_C00825g, YALI0_B15488g, YALI0_A00418g, YALI0_B04004g -> Transport of organic anions
YALI0_E05313g, YALI0_C12232g, YALI0_C07194g, YALI0_B15488g, YALI0_A00418g -> Transport of organic anions
YALI0_F13783g, YALI0_F09295g, RPC82, YALI0_F06182g, YALI0_F05082g, YALI0_F03300g, YALI0_E27676g, YALI0_E24035g, YALI0_E23947g, YALI0_E19382g, YALI0_E09845g, YALI0_E05225g, YALI0_D26994g, YALI0_D22308g, YALI0_D20592g, YALI0_D19448g, YALI0_D11396g, YALI0_D07788g, RPB5, YALI0_D01782g, YALI0_C22550g, YALI0_C20075g, YALI0_B16258g, YALI0_A08151g -> RNA polymerase
YALI0_F09295g, RPC82, YALI0_F03300g, YALI0_E24035g, YALI0_E19382g, YALI0_D22308g, YALI0_D20592g, YALI0_D19448g, YALI0_D11396g, YALI0_D07788g, RPB5, YALI0_C22550g, YALI0_B16258g -> RNA polymerase III complex, and Transcription factor TFIIIB complex
YALI0_F09295g, RPC82, YALI0_D20592g, YALI0_D19448g, YALI0_D11396g, YALI0_D07788g, RPB5, YALI0_B16258g -> RNA polymerase III complex
YALI0_F13783g, YALI0_F06182g, YALI0_F05082g, YALI0_E23947g, YALI0_E09845g, YALI0_E05225g, YALI0_A08151g -> RNA polymerase I complex
SRB4, SIN4, SRB8, SRB6, MED6, YALI0_E32175g, NUT2, SRB7, ROX3, NUT1, SSN2, YALI0_D08712g, RGR1, SSN8, SOH1, SRB2, YALI0_C11825g, SSN3, YALI0_C08591g, SRB5, MED7, YALI0_B10626g, MED8, MED4 -> Mediator complex
SRB4, SIN4, SRB8, SRB6, MED6, YALI0_E32175g, NUT2, SRB7, NUT1, SSN2, YALI0_D08712g, RGR1, SSN8, SOH1, SSN3, SRB5, MED7, MED8, MED4 -> Mediator complex
